Fatty acid biosynthesis in Penicillium steckii

Class: Lipid metabolism. Proteins placed by automatic annotation (unreviewed entries).

Member: very-long-chain (3R)-3-hydroxyacyl-CoA dehydratase (EC 4.2.1.134). Genes: PENSTE_c009G09252 (A0A1V6TAP5), PENSTE_c003G08007 (A0A1V6TQ47)
  a very-long-chain (3R)-3-hydroxyacyl-CoA = a very-long-chain (2E)-enoyl-CoA + H2O [RHEA:45812]
Member: very-long-chain 3-oxoacyl-CoA reductase (EC 1.1.1.330). Genes: PENSTE_c001G06040 (A0A1V6U012)
  a very-long-chain (3R)-3-hydroxyacyl-CoA + NADP(+) = a very-long-chain 3-oxoacyl-CoA + NADPH + H(+) [RHEA:48680]
